Pathway: Cadherin signaling - Meriones unguiculatus (Mongolian gerbil)
KEGG pathway mun04519
Organism: Meriones unguiculatus (Mongolian gerbil) (Eukaryotes > Animals > Mammals > Rodents)
The steps and any description are KEGG's general ones. This genome's genes are matched to them by orthology.

Interactions and regulation (reference wiring, genes placed by orthology):
* The complex of Wasf1 + Abi2 + Brk1 + Nckap1l/Nckap1 + Cyfip2/Cyfip1 activates Arpc5 group (Arpc5, Arpc5l, Arpc4, Arpc3, Arpc1b, Arpc1a, Actr3, Actr3b, Actr2, Arpc2, 110543564 [ARPC5], 110544163 [ARPC5], 110543688 [ARPC1A_B]).
* Arpc5 group activates Actg1/Actb.
* Wnt16 group (Wnt16, Wnt4, Wnt1, Wnt2b, Wnt2, Wnt3, Wnt3a, Wnt5a, Wnt5b, Wnt6, Wnt7b, Wnt7a, Wnt8a, Wnt8b, Wnt10b, Wnt10a, Wnt11, Wnt9b, Wnt9a) activates the complex of Lrp5/Lrp6 + Fzd10 group (Fzd10, Fzd9, Fzd2, Fzd8, Fzd5, Fzd3, Fzd1, Fzd7, Fzd4, Fzd6).
* The complex of Lrp5/Lrp6 + Fzd10 group activates Dvl3/Dvl2/Dvl1.
* Dvl3/Dvl2/Dvl1 inhibits the complex of Gsk3b + Axin1/Axin2 + Apc/Apc2.
* Cdh2 group (Cdh2, Cdh3, Cdh4, Cdh5, Cdh7, Cdh11, Cdh12, Cdh13, Cdh15, Cdh16, Cdh17, Cdh18, Cdh20, Cdh19, Cdh26, Cdh22, Cdh1, 110563196 [CDH8], 110566624 [CDH10]) dissociates from Ctnnd1/Ctnnd2 and Ctnnb1.
* Ctnnd1/Ctnnd2 activates Vav1/Vav3/Vav2.
* Ctnnd1/Ctnnd2 inhibits Rhoa/110540728 [RHOA].
* Vav1/Vav3/Vav2 activates Cdc42 and Rac1/Rac2/Rac3.
* Rhoa/110540728 [RHOA] activates Rock1/Rock2.
* Rock1/Rock2 indirectly activates Chuk group (Chuk, Ikbkb, Ikbkg, 110544653 [IKBKA]).
* Chuk group phosphorylates Nfkbia.
* Nfkbia dissociates from the complex of Nfkb1 + Rela.
* Ctnnb1 indirectly activates Ctnnb1.
* Ctnnb1 dissociates from Ctnna1/Ctnna3/Ctnna2.
* Ctnnb1 activates the complex of Lef1 group (Lef1, Tcf7, Tcf7l2, Tcf7l1) + Crebbp/Ep300.
* Ctnna1/Ctnna3/Ctnna2 inhibits Chuk group.
* Gsk3b inhibits Ctnnb1 by phosphorylation.
* The complex of 110543938 [PCDHA] + Pcdhb7 group (Pcdhb7, 110539474 [PCDHB], 110539479 [PCDHB], 110541792 [PCDHB], 110541793 [PCDHB], 110541794 [PCDHB], 110544565 [PCDHB], 132652333 [PCDHB]) + 110557101 [PCDHGC] inhibits Ptk2b and Ptk2.
* Ptk2b inhibits Rac1/Rac2/Rac3.
* Ptk2b inhibits Gsk3b by phosphorylation.
* Rac1/Rac2/Rac3 activates Wasf1.
* 110557101 [PCDHGC] indirectly activates Axin1/Axin2.
* Axin1/Axin2 activates the complex of Gsk3b + Apc/Apc2 + Csnk1a1.
* 110557101 [PCDHGC] inhibits Ctnnb1.
* Ppp1r1b inhibits Ppp1cc/Ppp1cb/Ppp1ca.
* Cdh2 group binds Ctnnb1, Jup and Ctnnd1/Ctnnd2.
* Cdh2 group activates Egfr/Erbb2, Fgfr1, Met, Flt4/Kdr, Igf1r and Pdgfra/Pdgfrb.
* Ctnnd1/Ctnnd2 activates Arhgap35.
* Arhgap35 inhibits Rhoa/110540728 [RHOA].
* Jup binds Ctnna1/Ctnna3/Ctnna2.
* Ctnna1/Ctnna3/Ctnna2 binds Ajuba/Wtip/Limd1, Actg1/Actb and Fmn1 group (Fmn1, Afdn, Lima1, Tjp1, Vcl, Actn1, Actn4).
* Ctnna1/Ctnna3/Ctnna2 activates the complex of Wwc1 + Nf2.
* Ajuba/Wtip/Limd1 indirectly activates the complex of Tead1 group (Tead1, Tead3, Tead2, Tead4) + Yap1/Wwtr1.
* Ajuba/Wtip/Limd1 inhibits the complex of Lats2/Lats1 + Mob1b/Mob1a.
* The complex of Lats2/Lats1 + Mob1b/Mob1a inhibits the complex of Tead1 group + Yap1/Wwtr1 by phosphorylation.
* Fmn1 group binds Actg1/Actb.
* Ctnnb1 binds Ctnna1/Ctnna3/Ctnna2.
* Wwc1 activates the complex of Lats2/Lats1 + Mob1b/Mob1a.
* Nf2 activates the complex of Sav1 + Stk3.
* The complex of Sav1 + Stk3 activates Lats2/Lats1 by phosphorylation.
* Pcdh11x group (Pcdh11x, Pcdh7, Pcdh1, Pcdh9, Pcdh20) inhibits Ppp1cc/Ppp1cb/Ppp1ca and Ctnnb1.
* Pcdh10 group (Pcdh10, Pcdh19, Pcdh8, Pcdh18, Pcdh17, Pcdh12) indirectly activates the complex of Gsk3b + Apc/Apc2 + Csnk1a1.
* Pcdh10 group activates Taok2/Taok3/Taok1.
* Pcdh10 group binds Cdh2/Cdh11.
* Taok2/Taok3/Taok1 activates Map2k3 by phosphorylation.
* Map2k3 activates Mapk14 group (Mapk14, Mapk13, Mapk12, Mapk11) by phosphorylation.
* Mapk14 group activates the complex of Cdh2 + Pcdh10 group + Taok2/Taok3/Taok1.
* Egfr/Erbb2 indirectly activates Rras2 group (Rras2, Mras, Hras, Kras, Nras, Rras, 110544642 [NRAS]).
* Rras2 group activates Raf1.
* Raf1 activates Map2k1/Map2k2 by phosphorylation.
* Map2k1/Map2k2 activates Mapk3/Mapk1 by phosphorylation.
* Pcdh10 group binds Cdh2 and the complex of Wasf1 + Abi2 + Brk1 + Nckap1l/Nckap1 + Cyfip2/Cyfip1.
* The complex of Wasf1 + Abi2 + Brk1 + Nckap1l/Nckap1 + Cyfip2/Cyfip1 activates Arpc5 group.
* Actg1/Actb indirectly activates Cdh2 and Gabrr1 group (Gabrr1, Gabrr2, Gabrr3, Gabra6, Gabra1, Gabra5, Gabra4, Gabra2, Gabra3, Gabrb3, Gabrb2, Gabrb1, Gabrd, Gabre, Gabrg1, Gabrg2, Gabrg3, Gabrp).
* Pcdh10 group binds Gabrr1 group.
* Dsg1 binds Erbin.
* Erbin inhibits Shoc2.
* Shoc2 activates Rras2 group.
* Dsg3 binds Pkp1.
* Pkp1 inhibits the complex of Ywhab group (Ywhab, Ywhaz, Ywhaq, Ywhae, Ywhag, Ywhah) + Yap1/Wwtr1.
* Pkp2 indirectly activates Yap1/Wwtr1.
* Pcdh15 binds the complex of Lhfpl6 group (Lhfpl6, Lhfpl1, Lhfpl2, Lhfpl5, Lhfpl4, Lhfpl3) + Tmie + Tmc8 group (Tmc8, Tmc6, Tmc2, Tmc7, Tmc5, Tmc4, Tmc3, Tmc1) + Cib2.
* Ush1c/Ush1g binds Myo1d group (Myo1d, Myo1c, Myo1h, Myo1b, Myo1g, Myo1f, Myo1e, Myo1a, Myo7a).
* Wnt16 group activates the complex of Lrp5/Lrp6 + Fzd10 group.
* The complex of Lrp5/Lrp6 + Fzd10 group indirectly activates Ctnnb1.
* Ctnnb1 activates the complex of Lef1 group + Crebbp/Ep300.
* The complex of Dsg4 group (Dsg4, Dsg1, Dsg2, Dsg3) + Dsc1/110541476 [DSC2]/110541478 [DSC3] binds the complex of Pkp3/Pkp1/Pkp2 + Dsp + Jup.
* The complex of Dsg4 group + Dsc1/110541476 [DSC2]/110541478 [DSC3] indirectly activates Gja1 and Scn3b group (Scn3b, Scn1b, Scn2b, Scn4b, Scn5a).
* The complex of Pkp3/Pkp1/Pkp2 + Dsp + Jup binds Krt24 group (Krt24, Krt32, Krt35, Krt13, Krt15, Krt19, Krt9, Krt10, Krt18, Krt39, Krt23, Krt12, Krt40, Krt20, Des, Vim, 110539361 [KRT1], 110539364 [KRT1], 110539365 [KRT1], 110539409 [KRT1], 110539411 [KRT1], 110541624 [KRT1], 110541626 [KRT1], 110542375 [KRT1], 110542376 [KRT1], 110542387 [KRT1], 110544098 [KRT1], 110544388 [KRT1], 110563579 [KRT1], 110563581 [KRT1], 110563582 [KRT1]).
* Jup inhibits Ctnnb1.
* Dchs2/Dchs1 binds Fat4.
* Fat4 binds Amotl1/Amotl2, the complex of Mpdz + Pals1 and Atn1/Rere.
* Celsr3/Celsr2/Celsr1 binds the complex of Celsr3/Celsr2/Celsr1 + Vangl1/Vangl2.
* Fat2/Fat3/Fat1 binds Atn1/Rere, Abi2 group (Abi2, Nckap1l, Nckap1, Cyfip2, Cyfip1, Brk1, Wasf1) and Evl/Enah/Vasp.
* Vangl1/Vangl2 activates Prickle2 group (Prickle2, Prickle4, Prickle3, Prickle1).
* Wnt5a/Wnt5b/Wnt11 activates the complex of Celsr3/Celsr2/Celsr1 + Fzd10 group.
* The complex of Celsr3/Celsr2/Celsr1 + Fzd10 group activates the complex of Dvl3/Dvl2/Dvl1 + Ankrd6.
* The complex of Dvl3/Dvl2/Dvl1 + Ankrd6 activates Daam2/Daam1.
* The complex of Dvl3/Dvl2/Dvl1 + Ankrd6 indirectly activates Rac1/Rac2/Rac3.
* Daam2/Daam1 dissociates from Rhoa/110540728 [RHOA].
* Rhoa/110540728 [RHOA] indirectly activates Mapk8/Mapk9/Mapk10.
* Rac1/Rac2/Rac3 indirectly activates Mapk8/Mapk9/Mapk10.

Genes:
* Wnt2b (110546992): protein Wnt-2b [K00182]
* Wnt2 (110548404): protein Wnt-2 isoform X1 [K00182]
* Wnt3 (110545664): proto-oncogene Wnt-3 [K00312]
* Wnt3a (110552179): protein Wnt-3a [K00312]
* Wnt4 (110545007): protein Wnt-4 [K00408]
* Wnt5a (110560692): protein Wnt-5a isoform X1 [K00444]
* Wnt5b (110562132): protein Wnt-5b [K00444]
* Wnt6 (110566399): protein Wnt-6 [K00445]
* Wnt7b (110545047): protein Wnt-7b isoform X2 [K00572]
* Wnt7a (110549843): protein Wnt-7a [K00572]
* Wnt8a (110551101): protein Wnt-8a isoform X1 [K00714]
* Wnt8b (110556815): protein Wnt-8b [K00714]
* Wnt9b (110545623): protein Wnt-9b [K01064]
* Wnt9a (110566850): protein Wnt-9a [K01064]
* Wnt10b (110547434): protein Wnt-10b [K01357]
* Wnt10a (110566381): protein Wnt-10a [K01357]
* Wnt11 (110562445): protein Wnt-11 isoform X1 [K01384]
* Wnt16 (110559723): protein Wnt-16 [K01558]
* Apc (110551111): adenomatous polyposis coli protein isoform X1 [K02085]
* Apc2 (110551354): adenomatous polyposis coli protein 2 isoform X2 [K02085]
* Ctnnb1 (110561755): catenin beta-1 [K02105]
* Axin1 (110548696): axin-1 isoform X1 [K02157]
* Fzd2 (110551883): frizzled-2 [K02235]
* Fzd3 (110559143): frizzled-3 isoform X1 [K02329]
* Dvl3 (110549383): segment polarity protein dishevelled homolog DVL-3 [K02353]
* Dvl2 (110555096): segment polarity protein dishevelled homolog DVL-2 isoform X1 [K02353]
* Dvl1 (110560090): segment polarity protein dishevelled homolog DVL-1 isoform X1 [K02353]
* Fzd4 (110546346): frizzled-4 [K02354]
* Fzd8 (110549754): frizzled-8 [K02375]
* Fzd5 (110551440): frizzled-5 [K02375]
* Fzd6 (110562212): frizzled-6 [K02376]
* Fzd1 (110557235): frizzled-1 [K02432]
* Fzd7 (110559106): frizzled-7 [K02432]
* Nfkb1 (110558602): nuclear factor NF-kappa-B p105 subunit isoform X2 [K02580]
* Tcf7 (110549622): transcription factor 7 isoform X6 [K02620]
* Hras (110553931): GTPase HRas isoform X1 [K02833]
* Fzd10 (110550159): frizzled-10 [K02842]
* Fzd9 (110564350): frizzled-9 [K02842]
* Lrp5 (110547061): low-density lipoprotein receptor-related protein 5 isoform X1 [K03068]
* Lrp6 (110551009): low-density lipoprotein receptor-related protein 6 isoform X1 [K03068]
* Gsk3b (110555390): glycogen synthase kinase-3 beta isoform X4 [K03083; EC 2.7.11.26]
* Wnt1 (110547435): LOW QUALITY PROTEIN: proto-oncogene Wnt-1 [K03209]
* Egfr (110539539): epidermal growth factor receptor [K04361; EC 2.7.10.1]
* Fgfr1 (110563307): fibroblast growth factor receptor 1 isoform X1 [K04362; EC 2.7.10.1]
* Pdgfra (110558105): platelet-derived growth factor receptor alpha [K04363; EC 2.7.10.1]
* Raf1 (110550814): RAF proto-oncogene serine/threonine-protein kinase isoform X2 [K04366; EC 2.7.11.1]
* Map2k1 (110559000): dual specificity mitogen-activated protein kinase kinase 1 [K04368; EC 2.7.12.2]
* Map2k2 (110555605): dual specificity mitogen-activated protein kinase kinase 2 isoform X1 [K04369; EC 2.7.12.2]
* Mapk3 (110547978): mitogen-activated protein kinase 3 [K04371; EC 2.7.11.24]
* Mapk1 (110553796): mitogen-activated protein kinase 1 isoform X2 [K04371; EC 2.7.11.24]
* Axin2 (110563522): axin-2 [K04385]
* Rac1 (110557417): ras-related C3 botulinum toxin substrate 1 isoform X1 [K04392]
* Cdc42 (110545010): cell division control protein 42 homolog isoform X2 [K04393]
* Stk3 (110540558): serine/threonine-protein kinase 3 isoform X1 [K04412]
* Taok2 (110548017): serine/threonine-protein kinase TAO2 isoform X1 [K04429; EC 2.7.11.1]
* Taok3 (110551938): serine/threonine-protein kinase TAO3 [K04429; EC 2.7.11.1]
* Taok1 (110557998): serine/threonine-protein kinase TAO1 [K04429; EC 2.7.11.1]
* Map2k3 (110561677): dual specificity mitogen-activated protein kinase kinase 3 isoform X2 [K04432; EC 2.7.12.2]
* Mapk8 (110552285): mitogen-activated protein kinase 8 isoform X1 [K04440; EC 2.7.11.24]
* Mapk9 (110557386): mitogen-activated protein kinase 9 isoform X1 [K04440; EC 2.7.11.24]
* Mapk10 (110562875): mitogen-activated protein kinase 10 isoform X1 [K04440; EC 2.7.11.24]
* Mapk14 (110546562): mitogen-activated protein kinase 14 isoform X1 [K04441; EC 2.7.11.24]
* Mapk13 (110546585): mitogen-activated protein kinase 13 [K04441; EC 2.7.11.24]
* Mapk12 (110549673): mitogen-activated protein kinase 12 [K04441; EC 2.7.11.24]
* Mapk11 (110549680): mitogen-activated protein kinase 11 isoform X1 [K04441; EC 2.7.11.24]
* 110544653: LOW QUALITY PROTEIN: inhibitor of nuclear factor kappa-B kinase subunit alpha-like [K04467; EC 2.7.11.10]
* Chuk (110552966): inhibitor of nuclear factor kappa-B kinase subunit alpha isoform X1 [K04467; EC 2.7.11.10]
* Tcf7l1 (110541202): transcription factor 7-like 1 isoform X1 [K04490]
* Tcf7l2 (110545126): transcription factor 7-like 2 isoform X10 [K04491]
* Lef1 (110553391): lymphoid enhancer-binding factor 1 isoform X2 [K04492]
* Crebbp (110545943): CREB-binding protein isoform X1 [K04498; EC 2.3.1.48]
* Ep300 (110554089): histone acetyltransferase p300 [K04498; EC 2.3.1.48]
* Psen1 (110558609): presenilin-1 [K04505; EC 3.4.23.-]
* Vangl1 (110561079): vang-like [K04510]
* Vangl2 (110564804): vang-like [K04510]
* Prickle2 (110549252): prickle [K04511]
* Prickle4 (110550229): prickle [K04511]
* Prickle3 (110561911): prickle [K04511]
* Prickle1 (110566868): prickle [K04511]
* Daam2 (110548171): dishevelled associated activator of morphogenesis [K04512]
* Daam1 (110553544): dishevelled associated activator of morphogenesis [K04512]
* 110540728: transforming protein RhoA-like isoform X1 [K04513]
* Rhoa (110565123): transforming protein RhoA isoform X2 [K04513]
* Rock1 (110564211): rho-associated protein kinase 1 isoform X1 [K04514; EC 2.7.11.39]
* Psen2 (110559485): presenilin-2 isoform X1 [K04522; EC 3.4.23.-]
* Celsr1 (110545025): cadherin EGF LAG seven-pass G-type receptor 1 isoform X1 [K04600]
* Celsr2 (110545521): cadherin EGF LAG seven-pass G-type receptor 2 isoform X1 [K04601]
* Celsr3 (110565504): cadherin EGF LAG seven-pass G-type receptor 3 isoform X1 [K04602]
* Nfkbia (110562401): NF-kappa-B inhibitor alpha [K04734]
* Rela (110549347): transcription factor p65 isoform X1 [K04735]
* Scn5a (110555054): voltage-gated sodium channel type V alpha [K04838]
* Scn1b (110551193): voltage-gated sodium channel type I beta [K04845]
* Scn2b (110549084): voltage-gated sodium channel type II beta [K04846]
* Scn3b (110558078): voltage-gated sodium channel type III beta [K04847]
* Scn4b (110549114): voltage-gated sodium channel type IV beta [K04848]
* Erbb2 (110562952): receptor tyrosine-protein kinase erbB-2 [K05083; EC 2.7.10.1]
* Igf1r (110547261): insulin-like growth factor 1 receptor isoform X1 [K05087; EC 2.7.10.1]
* Pdgfrb (110546695): platelet-derived growth factor receptor beta [K05089; EC 2.7.10.1]
* Flt4 (110547372): vascular endothelial growth factor receptor 3 isoform X1 [K05097; EC 2.7.10.1]
* Kdr (110556944): vascular endothelial growth factor receptor 2 [K05098; EC 2.7.10.1]
* Met (110558703): hepatocyte growth factor receptor [K05099; EC 2.7.10.1]
* Ryk (110558392): tyrosine-protein kinase RYK isoform X2 [K05128; EC 2.7.10.1]
* Gabra6 (110541491): gamma-aminobutyric acid receptor subunit alpha-6 isoform X1 [K05175]
* Gabra1 (110555027): gamma-aminobutyric acid receptor subunit alpha-1 [K05175]
* Gabra5 (110555457): gamma-aminobutyric acid receptor subunit alpha-5 [K05175]
* Gabra4 (110563007): gamma-aminobutyric acid receptor subunit alpha-4 isoform X1 [K05175]
* Gabra2 (110566282): gamma-aminobutyric acid receptor subunit alpha-2 [K05175]
* Gabra3 (132651450): gamma-aminobutyric acid receptor subunit alpha-3 [K05175]
* Gabrb3 (110555450): gamma-aminobutyric acid receptor subunit beta-3 isoform X3 [K05181]
* Gabrb2 (110562924): gamma-aminobutyric acid receptor subunit beta-2 [K05181]
* Gabrb1 (110563008): gamma-aminobutyric acid receptor subunit beta-1 [K05181]
* Gabrd (110560563): gamma-aminobutyric acid receptor subunit delta isoform X1 [K05184]
* Gabre (110542528): gamma-aminobutyric acid receptor subunit epsilon isoform X1 [K05185]
* Gabrg1 (110541160): gamma-aminobutyric acid receptor subunit gamma-1 [K05186]
* Gabrg2 (110563227): gamma-aminobutyric acid receptor subunit gamma-2 isoform X1 [K05186]
* Gabrg3 (110566366): gamma-aminobutyric acid receptor subunit gamma-3 [K05186]
* Gabrp (110557315): gamma-aminobutyric acid receptor subunit pi [K05189]
* Gabrr1 (110547374): gamma-aminobutyric acid receptor subunit rho-1 isoform X2 [K05190]
* Gabrr2 (110547376): gamma-aminobutyric acid receptor subunit rho-2 [K05190]
* Gabrr3 (110563476): gamma-aminobutyric acid receptor subunit rho-3 [K05190]
* Atn1 (110548580): atrophin-1 (dentatorubral-pallidoluysian atrophy protein) [K05626]
* Rere (110555384): arginine-glutamic acid dipeptide repeats protein [K05628]
* Cdh1 (110545977): cadherin-1 [K05689]
* Ctnnd1 (110551976): catenin delta-1 isoform X1 [K05690]
* Ctnna1 (110554082): catenin alpha-1 isoform X1 [K05691]
* Ctnna3 (110554871): catenin alpha-3 [K05691]
* Ctnna2 (110560727): catenin alpha-2 isoform X1 [K05691]
* Actg1 (110548804): actin, cytoplasmic 2 [K05692]
* Actb (110558188): actin, cytoplasmic 1 [K05692]
* Actn1 (110546596): alpha-actinin-1 isoform X1 [K05699]
* Actn4 (110552530): alpha-actinin-4 isoform X1 [K05699]
* Vcl (110551998): vinculin isoform X1 [K05700]
* Tjp1 (110546439): tight junction protein ZO-1 isoform X5 [K05701]
* Afdn (110552572): afadin isoform X15 [K05702]
* Ptk2 (110542391): focal adhesion kinase 1 isoform X4 [K05725; EC 2.7.10.2]
* Vav1 (110545611): proto-oncogene vav isoform X1 [K05730]
* Vav3 (110547752): guanine nucleotide exchange factor VAV3 isoform X1 [K05730]
* Vav2 (110557506): guanine nucleotide exchange factor VAV2 isoform X1 [K05730]
* Arhgap35 (110561313): rho GTPase-activating protein 35 [K05732]
* Enah (110546662): protein enabled homolog isoform X7 [K05746]
* Cyfip2 (110554045): cytoplasmic FMR1-interacting protein 2 isoform X1 [K05749]
* Cyfip1 (110557961): cytoplasmic FMR1-interacting protein 1 isoform X2 [K05749]
* Nckap1l (110557597): nck-associated protein 1-like [K05750]
* Nckap1 (110561167): nck-associated protein 1 isoform X1 [K05750]
* Abi2 (110559996): abl interactor 2 [K05751]
* Brk1 (110548925): protein BRICK1 [K05752]
* Wasf1 (110555444): LOW QUALITY PROTEIN: actin-binding protein WASF1 [K05753]
* 110543564: actin-related protein 2/3 complex subunit 5-like [K05754]
* 110544163: actin-related protein 2/3 complex subunit 5-like [K05754]
* Arpc5 (110546195): actin-related protein 2/3 complex subunit 5 [K05754]
* Arpc5l (110546507): actin-related protein 2/3 complex subunit 5-like protein isoform X1 [K05754]
* Arpc4 (110548950): actin-related protein 2/3 complex subunit 4 [K05755]
* Arpc3 (110545345): actin-related protein 2/3 complex subunit 3 [K05756]
* 110543688: actin-related protein 2/3 complex subunit 1A-like [K05757]
* Arpc1b (110563105): actin-related protein 2/3 complex subunit 1B [K05757]
* Arpc1a (110563106): actin-related protein 2/3 complex subunit 1A isoform X1 [K05757]
* Arpc2 (110566496): actin-related protein 2/3 complex subunit 2 [K05758]
* Ptk2b (110559230): protein-tyrosine kinase 2-beta isoform X1 [K05871; EC 2.7.10.2]
* Pals1 (110557048): protein PALS1 isoform X1 [K06091]
* Mpdz (110551838): multiple PDZ domain protein [K06095]
* Amotl1 (110547534): angiomotin like [K06104]
* Amotl2 (110558391): angiomotin like [K06104]
* Psenen (110550973): gamma-secretase subunit PEN-2 [K06170]
* 110563098: presenilin enhancer 2 [K06170]
* Ncstn (110556702): nicastrin isoform X1 [K06171]
* Aph1b (110549294): gamma-secretase subunit APH-1B isoform X1 [K06172]
* Aph1a (110556660): gamma-secretase subunit APH-1A [K06172]
* Ppp1cc (110545313): serine/threonine-protein phosphatase PP1-gamma catalytic subunit [K06269; EC 3.1.3.16]
* Ppp1cb (110554524): serine/threonine-protein phosphatase PP1-beta catalytic subunit [K06269; EC 3.1.3.16]
* Ppp1ca (110560352): serine/threonine-protein phosphatase PP1-alpha catalytic subunit [K06269; EC 3.1.3.16]
* Vasp (110551519): vasodilator-stimulated phosphoprotein isoform X1 [K06274]
* Cdh5 (110548290): cadherin-5 [K06533]
* Ywhae (110547488): 14-3-3 protein epsilon [K06630]
* Mob1b (110540092): MOB kinase activator 1 [K06685]
* Mob1a (110566857): MOB kinase activator 1 [K06685]
* Adam10 (110561143): disintegrin and metalloproteinase domain-containing protein 10 [K06704; EC 3.4.24.81]
* Cdh2 (110559574): cadherin-2 [K06736]
* Cdh3 (110545967): cadherin-3 isoform X1 [K06796]
* Cdh4 (110550701): cadherin-4 isoform X1 [K06797]
* Cdh7 (110563651): cadherin 7, type 2 [K06799]
* 110563196: cadherin 8, type 2 [K06800]
* 110566624: cadherin 10, type 2, T2-cadherin [K06802]
* Cdh11 (110562139): cadherin 11, type 2, OB-cadherin [K06803]
* Cdh12 (110564157): cadherin 12, type 2, N-cadherin 2 [K06804]
* Cdh18 (110541993): cadherin 18, type 2 [K06805]
* Cdh19 (110564139): cadherin 19, type 2 [K06806]
* Cdh20 (110559023): cadherin 20, type 2 [K06807]
* Cdh13 (110552346): cadherin 13, H-cadherin [K06808]
* Cdh15 (110545200): cadherin-15 isoform X1 [K06809]
* Cdh16 (110559752): cadherin 16, KSP-cadherin [K06810]
* Cdh17 (110540769): cadherin 17, LI cadherin [K06811]
* Cdh22 (110549286): cadherin 22 [K06812]
* Ikbkb (110556613): inhibitor of nuclear factor kappa-B kinase subunit beta isoform X1 [K07209; EC 2.7.11.10]
* Ikbkg (110562528): NF-kappa-B essential modulator isoform X3 [K07210]
* Gja1 (110562701): gap junction alpha-1 protein [K07372]
* Dsg1 (110562901): desmoglein 1 [K07596]
* Dsg2 (110541800): desmoglein 2 [K07597]
* Dsg3 (110541803): desmoglein 3 [K07598]
* Dsg4 (110562899): desmoglein 4 [K07599]
* Dsc1 (110562900): desmocollin 1 [K07600]
* 110541476: desmocollin 2 [K07601]
* 110541478: desmocollin 3 [K07602]
* Krt24 (110539359): keratin, type I cytoskeletal 24 isoform X1 [K07604]
* 110539361: keratin, type I cytoskeletal 27 [K07604]
* 110539364: keratin, type I cytoskeletal 26 [K07604]
* 110539365: keratin, type I cytoskeletal 25 [K07604]
* Krt32 (110539407): keratin, type I cuticular Ha2 [K07604]
* Krt35 (110539408): keratin, type I cuticular Ha5 [K07604]
* 110539409: keratin, type I cuticular Ha6 [K07604]
* Krt13 (110539410): keratin, type I cytoskeletal 13 [K07604]
* 110539411: LOW QUALITY PROTEIN: keratin, type I cuticular Ha4-like [K07604]
* Krt15 (110539412): keratin, type I cytoskeletal 15 [K07604]
* Krt19 (110539413): keratin, type I cytoskeletal 19 [K07604]
* 110541624: LOW QUALITY PROTEIN: keratin, type I cytoskeletal 16-like [K07604]
* Krt9 (110541625): keratin, type I cytoskeletal 9 [K07604]
* 110541626: keratin, type I cytoskeletal 14 [K07604]
* 110542375: keratin, type I cuticular Ha3-II-like [K07604]
* 110542376: keratin, type I cuticular Ha3-I [K07604]
* 110542387: keratin, type I cytoskeletal 28 [K07604]
* Krt10 (110542388): keratin, type I cytoskeletal 10 isoform X1 [K07604]
* 110544098: keratin, type I cytoskeletal 16-like [K07604]
* 110544388: keratin, type I cuticular Ha1 [K07604]
* Krt18 (110552324): keratin, type I cytoskeletal 18 [K07604]
* 110563579: keratin, type I cytoskeletal 17 isoform X1 [K07604]
* 110563581: keratin, type I cytoskeletal 16 [K07604]
* 110563582: keratin, type I cytoskeletal 42 [K07604]
* Krt39 (110564615): keratin, type I cytoskeletal 39 [K07604]
* Krt23 (110564616): keratin, type I cytoskeletal 23 [K07604]
* Krt12 (110564617): keratin, type I cytoskeletal 12 [K07604]
* Krt40 (110564618): keratin, type I cytoskeletal 40 isoform X1 [K07604]
* Krt20 (110564624): keratin, type I cytoskeletal 20 isoform X1 [K07604]
* Vim (110540832): vimentin [K07606]
* Des (110539374): desmin [K07610]
* Kras (110558913): GTPase KRas isoform X1 [K07827]
* 110544642: GTPase NRas [K07828]
* Nras (110544765): GTPase NRas [K07828]
* Rras (110546864): ras-related protein R-Ras isoform X1 [K07829]
* Rras2 (110556050): ras-related protein R-Ras2 [K07830]
* Mras (110548400): ras-related protein M-Ras [K07831]
* Rac2 (110548466): ras-related C3 botulinum toxin substrate 2 [K07860]
* Rac3 (110548820): ras-related C3 botulinum toxin substrate 3 [K07861]
* Lats2 (110549744): serine/threonine-protein kinase LATS2 [K08791; EC 2.7.11.1]
* Lats1 (110565908): serine/threonine-protein kinase LATS1 [K08791; EC 2.7.11.1]
* Csnk1a1 (110546689): casein kinase I isoform X1 [K08957; EC 2.7.11.1]
* Tead1 (110540992): transcriptional enhancer factor [K09448]
* Tead3 (110544013): transcriptional enhancer factor [K09448]
* Tead2 (110546856): transcriptional enhancer factor [K09448]
* Tead4 (110548622): transcriptional enhancer factor [K09448]
* Jup (110563585): junction plakoglobin [K10056]
* Myo1d (110545072): unconventional myosin-Id isoform X1 [K10356]
* Myo1c (110547112): unconventional myosin-Ic isoform X1 [K10356]
* Myo1h (110547273): unconventional myosin-Ih [K10356]
* Myo1b (110552017): unconventional myosin-Ib isoform X1 [K10356]
* Myo1g (110555171): unconventional myosin-Ig isoform X1 [K10356]
* Myo1f (110558118): unconventional myosin-If isoform X1 [K10356]
* Myo1e (110560852): unconventional myosin-Ie [K10356]
* Myo1a (110561602): unconventional myosin-Ia [K10356]
* Myo7a (110547310): unconventional myosin-VIIa isoform X3 [K10359]
* Fmn1 (110566198): formin 1 [K10367]
* Dsp (110546334): desmoplakin [K10381]
* Pkp1 (110548427): plakophilin 1 [K10387]
* Pkp2 (110562071): plakophilin 2 [K12642]
* Erbin (110555789): erbb2-interacting protein [K12796]
* Ppp1r1b (110562953): protein phosphatase 1 regulatory subunit 1B isoform X1 [K15494]
* Ywhab (110548219): 14-3-3 protein beta/alpha [K16197]
* Ywhaz (110561220): 14-3-3 protein zeta/delta [K16197]
* Ywhaq (110564212): 14-3-3 protein theta [K16197]
* Ywhag (110555864): 14-3-3 protein gamma [K16198]
* Ywhah (110557450): 14-3-3 protein eta [K16198]
* 110543938: protocadherin alpha [K16493]
* 110539474: protocadherin beta-14 [K16494]
* Pcdhb7 (110539477): protocadherin beta-7 [K16494]
* 110539479: protocadherin beta-18-like [K16494]
* 110541792: protocadherin beta-6-like [K16494]
* 110541793: protocadherin beta-2 [K16494]
* 110541794: protocadherin beta-3-like [K16494]
* 110544565: protocadherin beta-4-like [K16494]
* 132652333: protocadherin beta-4-like [K16494]
* 110557101: protocadherin gamma subfamily C [K16497]
* Pcdh11x (110544174): protocadherin delta 1 [K16498]
* Pcdh7 (110549603): protocadherin delta 1 [K16498]
* Pcdh1 (110557114): protocadherin delta 1 [K16498]
* Pcdh9 (110564969): protocadherin delta 1 [K16498]
* Pcdh20 (110565210): protocadherin delta 1 [K16498]
* Pcdh10 (110540676): protocadherin 12/17/18, delta 2 [K16499]
* Pcdh19 (110541790): protocadherin 12/17/18, delta 2 [K16499, K28837]
* Pcdh8 (110551911): protocadherin 12/17/18, delta 2 [K16499]
* Pcdh18 (110563763): protocadherin 12/17/18, delta 2 [K16499]
* Pcdh17 (110564793): protocadherin 12/17/18, delta 2 [K16499]
* Pcdh12 (110566591): protocadherin 12/17/18, delta 2 [K16499]
* Pcdh15 (110565165): protocadherin-15 [K16500]
* Fat2 (110547213): protocadherin Fat 1/3 [K16506]
* Fat3 (110547544): protocadherin Fat 1/3 [K16506]
* Fat1 (110562786): protocadherin Fat 1/3 [K16506]
* Dchs2 (110556077): protocadherin-16/23 [K16507]
* Dchs1 (110559585): protocadherin-16/23 [K16507]
* Fat4 (110545882): protocadherin Fat 4 [K16669]
* Ajuba (110550045): LIM domain-containing protein ajuba [K16682]
* Wtip (110551247): Wilms tumor protein 1-interacting protein isoform X1 [K16682]
* Limd1 (110554135): LIM domain-containing protein 1 [K16682]
* Nf2 (110546111): merlin [K16684]
* Wwc1 (110545418): protein KIBRA [K16685]
* Sav1 (110558843): scaffold protein salvador [K16686]
* Yap1 (110553753): transcriptional coactivator YAP1 [K16687]
* Wwtr1 (110564796): WW domain-containing transcription regulator protein 1 [K16820]
* Actr2 (110540460): actin-related protein 2 isoform X1 [K17260]
* Rock2 (110541556): rho-associated protein kinase 2 [K17388; EC 2.7.11.39]
* Actr3 (110540136): actin-related protein 3 [K18584]
* Actr3b (110548539): actin-related protein 3B isoform X1 [K18584]
* Shoc2 (110555628): leucine-rich repeat protein SHOC-2 [K19613]
* Ankrd6 (110547386): ankyrin repeat domain-containing protein 6 [K21435]
* Ush1c (110550467): harmonin [K21877]
* Ush1g (110547652): Usher syndrome type-1G protein [K21878]
* Tmc8 (110550367): transmembrane channel-like protein 8 isoform X2 [K21988]
* Tmc6 (110550388): transmembrane channel-like protein 6 isoform X1 [K21988]
* Tmc2 (110553284): transmembrane channel-like protein 2 [K21988]
* Tmc7 (110554344): transmembrane channel-like protein 7 isoform X2 [K21988]
* Tmc5 (110555528): transmembrane channel-like protein 5 isoform X2 [K21988]
* Tmc4 (110556007): transmembrane channel-like protein 4 isoform X1 [K21988]
* Tmc3 (110559360): transmembrane channel-like protein 3 [K21988]
* Tmc1 (110565699): transmembrane channel-like protein 1 [K21988]
* Cdh26 (110561563): cadherin 26 [K22658]
* Lima1 (110547427): LIM domain and actin-binding protein 1 [K23026]
* Evl (110551783): ena/VASP-like protein isoform X2 [K23487]
* Ctnnd2 (110563078): catenin delta-2 [K23491]
* Cib2 (110549479): calcium and integrin-binding family member 2 isoform X1 [K23837]
* Lhfpl6 (110539678): LHFPL tetraspan subfamily member 6 protein [K23893]
* Lhfpl1 (110542102): LHFPL tetraspan subfamily member 1 protein [K23893]
* Lhfpl2 (110545286): LHFPL tetraspan subfamily member 2 protein [K23893]
* Lhfpl5 (110546582): LHFPL tetraspan subfamily member 5 protein isoform X2 [K23893]
* Lhfpl4 (110548919): LHFPL tetraspan subfamily member 4 protein [K23893]
* Lhfpl3 (132649721): LHFPL tetraspan subfamily member 3 protein isoform X1 [K23893]
* Tmie (110554995): transmembrane inner ear expressed protein [K23907]
* Pkp3 (110553903): plakophilin 3 [K28841]
